AGORA2 Arcobacter butzleri ED 1: Atrazine degradation
Organism: Arcobacter butzleri ED 1
4 reactions and 3 genes.

1. biuret amidohydrolase (BUAMDH)
   Biuret + H2O ⇌ Allophanate + Ammonium  (cytosol)
   Genes: ABED_RS07905 or WP_014469113.1

2. Biuret amidohydrolase (BURTADH)
   Biuret + H2O + H+ ⇌ CO2 + Ammonium + Urea  (cytosol)
   Genes: ABED_RS07905 or WP_014469113.1

3. 4-(Ethylamino)-2-hydroxy-6-(isopropylamino)-1,3,5-triazine ethylaminohydrolase (EAHTZNEAH)
   H2O + H+ + Hydroxyatrazine ⇌ Ethylamine + N-Isopropylammelide  (cytosol)
   Genes: WP_014468169.1

4. 4-(Ethylamino)-2-hydroxy-6-(isopropylamino)-1,3,5-triazine ethylaminohydrolase (ETHAHISATEAH)
   2-Chloro-4-hydroxy-6-amino-1,3,5-triazine + H2O ⇌ Hydrochloric Acid + Ammelide  (cytosol)
   Genes: WP_014468169.1